Exchange and demand reactions in Methylocystis bryophila S285
Subsystem of EMBL GEMs Methylocystis bryophila S285, a genome-scale metabolic model of Methylocystis bryophila S285. It holds 141 reactions.

Boundary reactions, extracellular space, both ways: D-Glucose; H2O; H+; 2-Phosphoglycolate; D-Glycerate 2-phosphate; L-Leucine; 3 Hydroxyphenylacetic acid; 3-Methylbutanoic acid; 3-Oxoadipate; 3-Phospho-D-glycerate; 4-Hydroxybenzoate; 4-Hydroxy-L-threonine; Chloride; 4-Aminobutanoate; Acetaldehyde; Acetate; Choline; Cis-Aconitate; Phosphate; Ammonium; L-Malate; D-Alanyl-D-alanine; D-Alanine; L-Arginine; N-Acetyl-D-glucosamine(anhydrous)N-Acetylmuramic acid; D Arabinose; Fe3+; Ornithine; L-Aspartate; Potassium; L-Proline; Cellobiose; Methanol; Butanesulfonate; Butanesulfonate; Butyrate (n-C4:0); Benzoate; Calcium; Citrate; Magnesium; Mn2+; Co2+; Zinc; Succinate; Formate; Oxalate; CO2; Cu2+; Cu+; O2; L-Glutamate; Decanoate (n-C10:0); Dimethyl sulfide; Dimethyl sulfoxide; Deoxyribose; 1-deoxy-D-xylulose; Ethanesulfonate; Ethanesulfonate; Ethanol; H2; Fe2+; Enterochelin; Fe-enterobactin; Formamide; Folate; D-Fructose; Fumarate; D-Galactose; Reduced glutathione; D-Gluconate; D-Glucuronate; D-Glutamate; Glycine betaine; Glycerol; 4-Amino-4-deoxy-L-arabinose modified core oligosaccharide lipid A (G. metallireducens, variant 1); Oxidized glutathione; Hydrogen peroxide; Guanine; Hydrogen sulfide; Hexanesulfonate; 4-Hydroxyphenylacetate; Hypoxanthine; Taurine; Isocitrate; L-Isoleucine; Isethionic acid; Isethionate; KDO(2)-lipid IV(A); Lactose; Two linked disacharide pentapeptide murein units (uncrosslinked, middle of chain); Two disacharide linked murein units, pentapeptide crosslinked tetrapeptide (A2pm->D-ala) (middle of chain); Two disacharide linked murein units, pentapeptide corsslinked tripeptide (A2pm->A2pm) (middle of chain); Three linked disacharide pentapeptide murein units (uncrosslinked, middle of chain); Three disacharide linked murein units (pentapeptide crosslinked tetrapeptide (A2pm->D-ala) tetrapeptide corsslinked tetrapeptide (A2pm->D-ala)) (middle of chain); Two disacharide linked murein units, tetrapeptide corsslinked tetrapeptide (A2pm->D-ala) (middle of chain); Three disacharide linked murein units (tetrapeptide crosslinked tetrapeptide (A2pm->D-ala) & tetrapeptide corsslinked tetrapeptide (A2pm->D-ala)) (middle of chain); Two linked disacharide pentapeptide and tetrapeptide murein units (uncrosslinked, middle of chain); Two linked disacharide tetrapeptide murein units (uncrosslinked, middle of chain); Two linked disacharide tetrapeptide and tripeptide murein units (uncrosslinked, middle of chain); Two linked disacharide pentapeptide and tripeptide murein units (uncrosslinked, middle of chain); Melibiose; Molybdate; Undecaprenyl-diphospho-N-acetylmuramoyl-(N-acetylglucosamine)-L-ala-D-glu-meso-2,6-diaminopimeloyl-D-ala-D-ala; Undecaprenyl diphosphate; Methanesulfonate; Nitrous oxide; NMN; Nitrite; N Ribosylnicotinamide C11H15N2O5; Nitrate; Oxaloacetate; Undecaprenyl diphosphate galactose-rhamnose-mannose-abequose-acetyl; Octanoate (n-C8:0); Orotate; Phenylacetic acid; Propionate (n-C3:0); L-Prolinylglycine; Putrescine; Pyruvate; Quinate; Sulfate; L-Valine; Raffinose; Spermidine; D-Sorbitol; Sulfite; Sulfur; Sulfoacetate; Sulfoacetate; D-tartrate; Tetrathionate; Thiamin; Toluene; Thiosulfate.

Boundary reactions, cytosol, leaves the system: 2-Octaprenyl-6-hydroxyphenol; 4-Hydroxy-benzyl alcohol; 5'-deoxyribose; Bis-molybdopterin guanine dinucleotide; Heme O; Lipoate (protein bound); Siroheme.